Organism: Sarcina JB2, genome GCF_015708635.1 (Clostridia); 6 of 9 orthologous groups of one pathway present.

- SecA, Preprotein translocase subunit SecA (COG0653): HH195_RS01945 (WP_196371377.1, 786 aa), HH195_RS08750 (WP_112365714.1, 841 aa), HH195_RS11145 (WP_055259084.1, 165 aa)
- SecE, Preprotein translocase subunit SecE (COG0690): HH195_RS09820 (WP_055260250.1, 74 aa)
- SecY, Preprotein translocase subunit SecY (COG0201): HH195_RS09655 (WP_196370966.1, 424 aa)
- Srp, Signal recognition particle GTPase Srp/Ffh (COG0541): HH195_RS06855 (WP_055257178.1, 452 aa)
- FtsY, Signal recognition particle GTPase FtsY (COG0552): HH195_RS06870 (WP_055257181.1, 302 aa)
- YidC, Membrane protein insertase Oxa1/YidC/SpoIIIJ (COG0706): HH195_RS11385 (WP_055259148.1, 235 aa)
Not found in this genome: SecB (COG1952), SecG (COG1314), Oxa1 (COG1422)

Pathway or system: Sec pathway.
